Peptidoglycan biosynthesis in Roseateles depolymerans

Class: Cell wall biogenesis. Proteins placed by automatic annotation (unreviewed entries).

Member: D-alanine--D-alanine ligase (EC 6.3.2.4). Genes: ddl (RD2015_1228, A0A0U3LLD2)
  2 D-alanine + ATP = D-alanyl-D-alanine + ADP + phosphate + H(+) [RHEA:11224]
Member: UDP-N-acetylmuramate dehydrogenase (EC 1.3.1.98). Genes: murB (RD2015_3575, A0A0U3LIW0)
  UDP-N-acetyl-alpha-D-muramate + NADP(+) = UDP-N-acetyl-3-O-(1-carboxyvinyl)-alpha-D-glucosamine + NADPH + H(+) [RHEA:12248]
Member: glutamate racemase (EC 5.1.1.3). Genes: murI (RD2015_1461, A0A0U3MNM5)
  L-glutamate = D-glutamate [RHEA:12813]
Member: UDP-N-acetylmuramoyl-L-alanine--D-glutamate ligase (EC 6.3.2.9). Genes: murD (RD2015_1224, A0A0U3MRY8)
  UDP-N-acetyl-alpha-D-muramoyl-L-alanine + D-glutamate + ATP = UDP-N-acetyl-alpha-D-muramoyl-L-alanyl-D-glutamate + ADP + phosphate + H(+) [RHEA:16429]
Member: UDP-N-acetylmuramate--L-alanine ligase (EC 6.3.2.8). Genes: murC (RD2015_1227, A0A0U3CWK1)
  UDP-N-acetyl-alpha-D-muramate + L-alanine + ATP = UDP-N-acetyl-alpha-D-muramoyl-L-alanine + ADP + phosphate + H(+) [RHEA:23372]
Member: UDP-N-acetylmuramoyl-L-alanyl-D-glutamate--2,6-diaminopimelate ligase (EC 6.3.2.13). Genes: murE (RD2015_1221, A0A0U3NB01)
  UDP-N-acetyl-alpha-D-muramoyl-L-alanyl-D-glutamate + meso-2,6-diaminopimelate + ATP = UDP-N-acetyl-alpha-D-muramoyl-L-alanyl-gamma-D-glutamyl-meso-2,6-diaminopimelate + ADP + phosphate + H(+) [RHEA:23676]
Member: peptidoglycan glycosyltransferase (EC 2.4.99.28). Genes: RD2015_967 (A0A0U3CVV2), mtgA (RD2015_4148, A0A0U3E5L3), mrdB (RD2015_4708, A0A0U3MNR0), ftsW (RD2015_1225, A0A0U3MUV9), RD2015_2778 (A0A0U3N4V1)
  [GlcNAc-(1->4)-Mur2Ac(oyl-L-Ala-gamma-D-Glu-L-Lys-D-Ala-D-Ala)](n)-di-trans,octa-cis-undecaprenyl diphosphate + beta-D-GlcNAc-(1->4)-Mur2Ac(oyl-L-Ala-gamma-D-Glu-L-Lys-D-Ala-D-Ala)-di-trans,octa-cis-undecaprenyl diphosphate = [GlcNAc-(1->4)-Mur2Ac(oyl-L-Ala-gamma-D-Glu-L-Lys-D-Ala-D-Ala)](n+1)-di-trans,octa-cis-undecaprenyl diphosphate + di-trans,octa-cis-undecaprenyl diphosphate + H(+) [RHEA:23708]
Member: UDP-N-acetylmuramoyl-tripeptide--D-alanyl-D-alanine ligase (EC 6.3.2.10). Genes: murF (RD2015_1222, A0A0U2U031)
  D-alanyl-D-alanine + UDP-N-acetyl-alpha-D-muramoyl-L-alanyl-gamma-D-glutamyl-meso-2,6-diaminopimelate + ATP = UDP-N-acetyl-alpha-D-muramoyl-L-alanyl-gamma-D-glutamyl-meso-2,6-diaminopimeloyl-D-alanyl-D-alanine + ADP + phosphate + H(+) [RHEA:28374]
Member: phospho-N-acetylmuramoyl-pentapeptide-transferase (EC 2.7.8.13). Genes: mraY (RD2015_1223, A0A0U3LGV7)
  UDP-N-acetyl-alpha-D-muramoyl-L-alanyl-gamma-D-glutamyl-meso-2,6-diaminopimeloyl-D-alanyl-D-alanine + di-trans,octa-cis-undecaprenyl phosphate = di-trans,octa-cis-undecaprenyl diphospho-N-acetyl-alpha-D-muramoyl-L-alanyl-D-glutamyl-meso-2,6-diaminopimeloyl-D-alanyl-D-alanine + UMP [RHEA:28386]
Member: undecaprenyldiphospho-muramoylpentapeptide beta-N-acetylglucosaminyltransferase (EC 2.4.1.227). Genes: murG (RD2015_1226, A0A0U3DY29)
  di-trans,octa-cis-undecaprenyl diphospho-N-acetyl-alpha-D-muramoyl-L-alanyl-D-glutamyl-meso-2,6-diaminopimeloyl-D-alanyl-D-alanine + UDP-N-acetyl-alpha-D-glucosamine = di-trans,octa-cis-undecaprenyl diphospho-[N-acetyl-alpha-D-glucosaminyl-(1->4)]-N-acetyl-alpha-D-muramoyl-L-alanyl-D-glutamyl-meso-2,6-diaminopimeloyl-D-alanyl-D-alanine + UDP + H(+) [RHEA:31227]
Other members. Genes: murJ (RD2015_3633, A0A0U3CHD8), ftsI (RD2015_1220, A0A0U3LCA9), RD2015_4452 (A0A0U3MJJ4), mrdA (RD2015_4709, A0A0U3MK85)
